UDP-N-acetyl-alpha-D-glucosamine biosynthesis in Micromonospora inositola

Class: Nucleotide-sugar biosynthesis. Proteins placed by automatic annotation (unreviewed entries).

Sub-pathway: UDP-N-acetyl-alpha-D-glucosamine from N-acetyl-alpha-D-glucosamine 1-phosphate
Step 1 of 1: UDP-N-acetylglucosamine diphosphorylase (EC 2.7.7.23); glucosamine-1-phosphate N-acetyltransferase (EC 2.3.1.157). Genes: glmU (GA0070613_1085, A0A1C5HBD8)
  N-acetyl-alpha-D-glucosamine 1-phosphate + UTP + H(+) = UDP-N-acetyl-alpha-D-glucosamine + diphosphate [RHEA:13509]
  alpha-D-glucosamine 1-phosphate + acetyl-CoA = N-acetyl-alpha-D-glucosamine 1-phosphate + CoA + H(+) [RHEA:13725]
